L-threonine biosynthesis in Methylobacterium oryzihabitans

Class: Amino-acid biosynthesis. Proteins placed by automatic annotation (unreviewed entries).

Sub-pathway: L-threonine from L-aspartate
Step 1 of 5: aspartate kinase (EC 2.7.2.4). Genes: EOE48_07900 (A0A437PB37)
  L-aspartate + ATP = 4-phospho-L-aspartate + ADP [RHEA:23776]
Step 2 of 5: aspartate-semialdehyde dehydrogenase (EC 1.2.1.11). Genes: asd (EOE48_12815, A0A437P6J3)
  L-aspartate 4-semialdehyde + phosphate + NADP(+) = 4-phospho-L-aspartate + NADPH + H(+) [RHEA:24284]
Step 4 of 5: homoserine kinase (EC 2.7.1.39). Genes: thrB (EOE48_18320, A0A3S2VM87)
  L-homoserine + ATP = O-phospho-L-homoserine + ADP + H(+) [RHEA:13985]
Step 5 of 5: threonine synthase (EC 4.2.3.1). Genes: EOE48_06705 (A0A437PDF4)
  O-phospho-L-homoserine + H2O = L-threonine + phosphate [RHEA:10840]

Not placed at a step:
Other members. Genes: EOE48_01385 (A0A3S2XSB1)
